Phospholipid metabolism in Corynebacterium timonense

Class: Lipid metabolism. Proteins placed by automatic annotation (unreviewed entries).

Other members. Genes: SAMN04488539_0699 (A0A1H1N6M2)
